Organism: Pseudovibrio exalbescens. Proteins placed by automatic annotation (unreviewed entries).

Sub-pathway: formate from pyruvate
Step 1 of 1: formate C-acetyltransferase (EC 2.3.1.54). Genes: A3843_12585 (A0A1U7JG36)
  formate + acetyl-CoA = pyruvate + CoA [RHEA:11844]

Pathway: pyruvate fermentation (fermentation) in Pseudovibrio exalbescens.
